OMERI05G15760 targets
Oryza meridionalis, PlantRegMap

Method: promoter scan with the factor's binding motif, no further support

Genes with the motif in their promoter (210):
NCRNA_1401, NCRNA_243, OMERI01G01760, OMERI01G02430, OMERI01G03130, OMERI01G03140, OMERI01G03320, OMERI01G03470, OMERI01G06450, OMERI01G07740, OMERI01G07750, OMERI01G08960, OMERI01G11640, OMERI01G12830, OMERI01G14080, OMERI01G14440, OMERI01G14620, OMERI01G14700, OMERI01G14920, OMERI01G15370, OMERI01G16110, OMERI01G16640, OMERI01G19150, OMERI01G19220, OMERI01G19570,
OMERI01G21590, OMERI01G29720, OMERI01G31640, OMERI01G32170, OMERI01G32180, OMERI01G34110, OMERI01G35320, OMERI01G35930, OMERI01G36040, OMERI01G36280, OMERI01G37960, OMERI01G40630, OMERI01G41440, OMERI02G00210, OMERI02G00450, OMERI02G06900, OMERI02G10840, OMERI02G11120, OMERI02G11300, OMERI02G13090, OMERI02G13780, OMERI02G13900, OMERI02G17210, OMERI02G21590, OMERI02G22350,
OMERI02G22940, OMERI02G23480, OMERI02G23490, OMERI02G23950, OMERI02G26850, OMERI02G29500, OMERI02G29850, OMERI02G31260, OMERI02G33500, OMERI02G34090, OMERI02G34800, OMERI03G00070, OMERI03G01210, OMERI03G04500, OMERI03G07200, OMERI03G07430, OMERI03G09700, OMERI03G10690, OMERI03G11920, OMERI03G12760, OMERI03G15220, OMERI03G16380, OMERI03G19180, OMERI03G24310, OMERI03G24520,
OMERI03G24960, OMERI03G28920, OMERI03G30220, OMERI03G31490, OMERI03G31930, OMERI03G32350, OMERI03G33090, OMERI03G34540, OMERI04G01220, OMERI04G05390, OMERI04G07330, OMERI04G07940, OMERI04G09990, OMERI04G10200, OMERI04G16280, OMERI04G16610, OMERI04G16820, OMERI04G17440, OMERI04G18470, OMERI04G19450, OMERI04G20290, OMERI04G21010, OMERI04G21590, OMERI04G22420, OMERI04G23500,
OMERI04G24290, OMERI04G24770, OMERI05G01490, OMERI05G01580, OMERI05G01690, OMERI05G01870, OMERI05G02310, OMERI05G03170, OMERI05G05430, OMERI05G07340, OMERI05G08640, OMERI05G09120, OMERI05G11170, OMERI05G11230, OMERI05G15550, OMERI05G15770, OMERI05G16090, OMERI05G16500, OMERI05G16680, OMERI05G21540, OMERI05G21670, OMERI05G21850, OMERI06G02140, OMERI06G05400, OMERI06G06600,
OMERI06G07030, OMERI06G08880, OMERI06G09780, OMERI06G09890, OMERI06G09900, OMERI06G11400, OMERI06G16310, OMERI06G20070, OMERI06G20940, OMERI06G21650, OMERI06G24020, OMERI06G24920, OMERI06G25120, OMERI06G25450, OMERI06G26740, OMERI07G04040, OMERI07G06630, OMERI07G07330, OMERI07G09360, OMERI07G10290, OMERI07G11350, OMERI07G11360, OMERI07G11440, OMERI07G13230, OMERI07G13400,
OMERI07G14300, OMERI07G16410, OMERI07G20700, OMERI07G20740, OMERI07G23090, OMERI07G23220, OMERI08G02370, OMERI08G04390, OMERI08G07960, OMERI08G08590, OMERI08G09960, OMERI08G12130, OMERI08G14320, OMERI08G14850, OMERI08G16350, OMERI08G17320, OMERI09G00210, OMERI09G01840, OMERI09G03160, OMERI09G03430, OMERI09G03610, OMERI09G03940, OMERI09G05920, OMERI09G06230, OMERI09G08350,
OMERI09G08810, OMERI09G09330, OMERI09G09540, OMERI09G09940, OMERI09G11860, OMERI09G12300, OMERI09G15010, OMERI10G00040, OMERI10G02690, OMERI10G03980, OMERI10G04510, OMERI10G08660, OMERI10G09100, OMERI10G14090, OMERI10G14110, OMERI11G02690, OMERI11G02910, OMERI11G05380, OMERI11G05860, OMERI11G14680, OMERI11G17630, OMERI12G01650, OMERI12G07090, OMERI12G10230, OMERI12G10810,
OMERI12G11990, OMERI12G13120, OMERI12G13130, OMERI12G14460, TRNA_156, TRNA_264, TRNA_415, TRNA_472, TRNA_49, TRNA_66
